[NiFe] hydrogenase maturation in Anaerolinea thermophila UNI-1

Class: Protein modification. Proteins placed by automatic annotation (unreviewed entries).

Member. Genes: hypF (ANT_17860, E8N5U8)
  C-terminal L-cysteinyl-[HypE protein] + carbamoyl phosphate + ATP + H2O = C-terminal S-carboxamide-L-cysteinyl-[HypE protein] + AMP + phosphate + diphosphate + H(+) [RHEA:55636]
